C5-Branched dibasic acid metabolism - Yoonia algicola
KEGG pathway yag00660
Organism: Yoonia algicola (Prokaryotes > Bacteria > Alphaproteobacteria > Yoonia)
Derived from the reference map by orthology, which does not show that the pathway is active here.
Only part of this genome's gene assignments is listed here.
Class: Metabolism > Carbohydrate metabolism

[Isoleucine biosynthesis, pyruvate => 2-oxobutanoate (module M00535, partly present)]
Step 1: Pyruvate => (R)-2-Methylmalate. Reaction R07399.
Step 2: (R)-2-Methylmalate <=> 2-Methylmaleate. (R)-2-Methylmalate <=> 2-Methylmaleate + H2O (R03896, EC 4.2.1.35). Catalysed by 3-isopropylmalate/(R)-2-methylmalate dehydratase large subunit: leuC (AABB28_10955); 3-isopropylmalate/(R)-2-methylmalate dehydratase small subunit: leuD (AABB28_10950).
Step 3: 2-Methylmaleate <=> D-erythro-3-Methylmalate. 2-Methylmaleate + H2O <=> D-erythro-3-Methylmalate (R03898, EC 4.2.1.35). Catalysed by 3-isopropylmalate/(R)-2-methylmalate dehydratase large subunit: leuC; 3-isopropylmalate/(R)-2-methylmalate dehydratase small subunit: leuD.
Step 4: D-erythro-3-Methylmalate <=> 2-Oxobutanoate. 2-Oxobutanoate + CO2 + NADH + H+ <=> D-erythro-3-Methylmalate + NAD+ (R00994, EC 1.1.1.85). Catalysed by 3-isopropylmalate dehydrogenase: leuB (AABB28_10935).

[Further reactions]
- Pyruvate => (S)-2-Acetolactate. (S)-2-Acetolactate + CO2 <=> 2 Pyruvate (R00226, EC 2.2.1.6). Catalysed by acetolactate synthase I/III small subunit: ilvN (AABB28_06385).
- Itaconate <=> Itaconyl-CoA. ATP + Itaconate + CoA <=> ADP + Orthophosphate + Itaconyl-CoA (R02404, EC 6.2.1.5). Catalysed by succinyl-CoA synthetase beta subunit: sucC (AABB28_11415).
